Ethanolamine degradation in Paenibacillus borealis

Class: Amine and polyamine degradation. Proteins placed by automatic annotation (unreviewed entries).

Member: ethanolamine ammonia-lyase (EC 4.3.1.7). Genes: eutB (PBOR_15565, A0A089MNT3)
  ethanolamine = acetaldehyde + NH4(+) [RHEA:15313]
